One subsystem of 9940 (GEMsforTrophicLevels), a genome-scale metabolic model of Ovis aries: 27 reactions and 15 genes.

- GTP + H2O -> 6-[(1S,2R)-1,2-dihydroxy-3-triphosphooxypropyl]-7,8-dihydropterin + formate + H+ in the cytosol. HMR_4160 (EC 3.5.4.16), encoded by GCH1. PMID 10727395.
- 6-[(1S,2R)-1,2-dihydroxy-3-triphosphooxypropyl]-7,8-dihydropterin -> 6-pyruvoyltetrahydropterin + triphosphate in the cytosol. HMR_4163 (EC 4.2.3.12), encoded by ENSOARG00020019616. PMID 7493990.
- 6-pyruvoyltetrahydropterin + 2 H+ + 2 NADPH <-> 2 NADP+ + tetrahydrobiopterin in the cytosol. HMR_4165 (EC 1.1.1.153), encoded by SPR.
- dihydrobiopterin + H+ + NADPH <-> NADP+ + tetrahydrobiopterin in the cytosol. HMR_4523 (EC 1.5.1.34), encoded by QDPR. PMID 7317032.
- O2 + tetrahydrobiopterin + tryptophan -> 5-hydroxy-L-tryptophan + dihydrobiopterin + H2O in the cytosol. L-Tryptophan, Tetrahydrobiopterin:Oxygen Oxidoreductase (5-Hydroxylating) (EC 1.14.16.4), encoded by TPH2 or TPH1.
- 5-methyl-THF + dihydrobiopterin -> 5,10-methylene-THF + H+ + tetrahydrobiopterin in the cytosol. HMR_8740, no gene assigned.
- 6-pyruvoyltetrahydropterin + H+ + NADPH -> 6-lactoyl-5,6,7,8-tetrahydropterin + NADP+ in the cytosol. HMR_4166 (EC 1.1.1.153, 1.1.1.220), encoded by SPR. PMID 1883349, 2511841.
- 6-lactoyl-5,6,7,8-tetrahydropterin + H+ + NADPH -> NADP+ + tetrahydrobiopterin in the cytosol. HMR_4167 (EC 1.1.1.153), encoded by SPR. PMID 1883349.
- 6-[(1S,2R)-1,2-dihydroxy-3-triphosphooxypropyl]-7,8-dihydropterin + 3 H2O -> dihydroneopterin + 2 H+ + 3 Pi in the cytosol. 2-Amino-4-Hydroxy-6- (Erythro-1, 2, 3-Trihydroxypropyl) Dihydropteridine Triphosphate Phosphohydrolase (Alkaline Optimum) (EC 3.1.3.1), encoded by ENSOARG00020012112 or ENSOARG00020012262 or ENSOARG00020012579 or ENSOARG00020015111 or ENSOARG00020015541 or ENSOARG00020016422 or ENSOARG00020021104. PMID 1730777.
- 2,5-diamino-6-(5-triphosphoryl-3,4-trihydroxy-2-oxopentyl)-amino-4-oxopyrimidine <-> 6-[(1S,2R)-1,2-dihydroxy-3-triphosphooxypropyl]-7,8-dihydropterin + H2O in the cytosol. HMR_4817 (EC 3.5.4.16), encoded by GCH1. PMID 10727395.
- 2,5-diaminopyrimidine nucleoside triphosphate + formate + H+ <-> formamidopyrimidine nucleoside triphosphate + H2O in the cytosol. HMR_4833 (EC 3.5.4.16), encoded by GCH1. PMID 10727395.
- GTP + H2O -> 6-[(1S,2R)-1,2-dihydroxy-3-triphosphooxypropyl]-7,8-dihydropterin + formate + H+ in the nucleus. HMR_4162 (EC 3.5.4.16), encoded by GCH1. PMID 10727395.
- 2,5-diamino-6-(5-triphosphoryl-3,4-trihydroxy-2-oxopentyl)-amino-4-oxopyrimidine <-> 6-[(1S,2R)-1,2-dihydroxy-3-triphosphooxypropyl]-7,8-dihydropterin + H2O in the nucleus. HMR_4818 (EC 3.5.4.16), encoded by GCH1. PMID 10727395.
- 6-[(1S,2R)-1,2-dihydroxy-3-triphosphooxypropyl]-7,8-dihydropterin -> 6-pyruvoyltetrahydropterin + triphosphate in the nucleus. HMR_8738 (EC 4.2.3.12), encoded by ENSOARG00020019616.
- 6-pyruvoyltetrahydropterin + 2 H+ + 2 NADPH -> 2 NADP+ + tetrahydrobiopterin in the nucleus. HMR_8739 (EC 1.1.1.153), encoded by SPR.
- 2,5-diaminopyrimidine nucleoside triphosphate + formate + H+ <-> formamidopyrimidine nucleoside triphosphate + H2O in the nucleus. HMR_4834 (EC 3.5.4.16), encoded by GCH1. PMID 10727395.
- GTP + H2O -> formamidopyrimidine nucleoside triphosphate in the cytosol. HMR_4169 (EC 3.5.4.16), encoded by GCH1. PMID 10727395.
- GTP + H2O -> formamidopyrimidine nucleoside triphosphate in the nucleus. HMR_4170 (EC 3.5.4.16), encoded by GCH1. PMID 10727395.
- 4alpha-hydroxytetrahydrobiopterin <-> H2O + O2-4a-cyclic-tetrahydrobiopterin in the cytosol. HMR_4539 (EC 4.2.1.96), encoded by PCBD2 or ENSOARG00020014228. PMID 10727395, 8921004.
- O2-4a-cyclic-tetrahydrobiopterin <-> quinonoid dihydrobiopterin in the cytosol. HMR_4541 (EC 4.2.1.96), encoded by PCBD2 or ENSOARG00020014228.
- 4alpha-hydroxytetrahydrobiopterin <-> H2O + quinonoid dihydrobiopterin in the cytosol. HMR_4543 (EC 4.2.1.96), encoded by PCBD2 or ENSOARG00020014228. PMID 1988938, 1355046, 10727395.
- 4alpha-hydroxytetrahydrobiopterin <-> H2O + O2-4a-cyclic-tetrahydrobiopterin in the nucleus. HMR_4540 (EC 4.2.1.96), encoded by PCBD2 or ENSOARG00020014228. PMID 10727395, 8921004.
- O2-4a-cyclic-tetrahydrobiopterin <-> quinonoid dihydrobiopterin in the nucleus. HMR_4542 (EC 4.2.1.96), encoded by PCBD2 or ENSOARG00020014228. PMID 8921004.
- 4alpha-hydroxytetrahydrobiopterin <-> H2O + quinonoid dihydrobiopterin in the nucleus. HMR_4544 (EC 4.2.1.96), encoded by PCBD2 or ENSOARG00020014228. PMID 1988938, 1355046, 10727395.
- 2,5-diamino-6-(5-triphosphoryl-3,4-trihydroxy-2-oxopentyl)-amino-4-oxopyrimidine <-> 2,5-diaminopyrimidine nucleoside triphosphate in the cytosol. HMR_4835 (EC 3.5.4.16), encoded by GCH1. PMID 10727395.
- 2,5-diamino-6-(5-triphosphoryl-3,4-trihydroxy-2-oxopentyl)-amino-4-oxopyrimidine <-> 2,5-diaminopyrimidine nucleoside triphosphate in the nucleus. HMR_4836 (EC 3.5.4.16), encoded by GCH1. PMID 10727395.
- 4alpha-hydroxytetrahydrobiopterin -> dihydrobiopterin + H2O in the cytosol. HMR_8538 (EC 4.2.1.96), encoded by PCBD2 or ENSOARG00020014228.

Genes: GCH1, ENSOARG00020019616, SPR, QDPR, PCBD2, ENSOARG00020014228, ENSOARG00020012112, ENSOARG00020012262, ENSOARG00020012579, ENSOARG00020015111, ENSOARG00020015541, ENSOARG00020016422, ENSOARG00020021104, TPH2, TPH1

Subsystem: Biopterin metabolism